IMP biosynthesis via salvage pathway in Brucella microti CCM 4915

Class: Purine metabolism. Proteins placed by automatic annotation (unreviewed entries).

Sub-pathway: IMP from hypoxanthine
Step 1 of 1: hypoxanthine phosphoribosyltransferase (EC 2.4.2.8). Genes: hpt (BMI_I2008, C7LEL4)
  GMP + diphosphate = guanine + 5-phospho-alpha-D-ribose 1-diphosphate [RHEA:25424]
  IMP + diphosphate = hypoxanthine + 5-phospho-alpha-D-ribose 1-diphosphate [RHEA:17973]
